Organism: Gordonia alkanivorans CGMCC 6845. Proteins placed by automatic annotation (unreviewed entries).

Member: assimilatory sulfite reductase (ferredoxin) (EC 1.8.7.1). Genes: V525_14795 (W9DIG9), V525_11785 (W9DK28)
  hydrogen sulfide + 6 oxidized [2Fe-2S]-[ferredoxin] + 3 H2O = sulfite + 6 reduced [2Fe-2S]-[ferredoxin] + 7 H(+) [RHEA:23132]

Pathway: nitrate reduction (assimilation) (nitrogen metabolism) in Gordonia alkanivorans CGMCC 6845.
